Ent-kaurene biosynthesis

Organism: Citrus sinensis
Source: Plant Reactome R-CSI-1119348; GO: ent-kaurene biosynthetic process (GO:0033332)

Inferred computationally, by protein orthology, from the curated rice pathway; names of forms and residue numbers follow that pathway's proteins.

Parent pathway: Secondary metabolism

Steps in order:

1. ent-copalyl diphosphate synthase
Equation: geranylgeranyl diphosphate → ent-copalyl diphosphate
Takes place in: plastid stroma
Catalysed by: Homologues of ent-kaurene synthase A [chloroplast], ent-copalyl diphosphate synthase activity (EC 5.5.1.13)
Where:
  geranylgeranyl diphosphate = 2-trans,6-trans,10-trans-geranylgeranyl diphosphate
  ent-copalyl diphosphate = 5beta,9alpha,10alpha-labda-8(20),13-dien-15-yl diphosphate
  Homologues of ent-kaurene synthase A = any of orange1.1g027637m, orange1.1g003417m
Leads to: step 2

2. Ent-kaurene synthase
Equation: ent-copalyl diphosphate [plastid stroma] → PPi [chloroplast] + ent-kaur-16-ene [plastid stroma]
Catalysed by: orange1.1g004193m [chloroplast], ent-kaurene synthase activity (EC 4.2.3.19)
Where:
  ent-kaur-16-ene = ent-kaurene

Members (3): orange1.1g003417m, orange1.1g004193m, orange1.1g027637m